Phosphatidylglycerol biosynthesis in Insolitispirillum peregrinum

Class: Phospholipid metabolism. Proteins placed by automatic annotation (unreviewed entries).

Sub-pathway: phosphatidylglycerol from CDP-diacylglycerol
Step 2 of 2: phosphatidylglycerophosphatase (EC 3.1.3.27). Genes: SAMN05421779_101635 (A0A1N7IUQ5)
  a 1,2-diacyl-sn-glycero-3-phospho-(1'-sn-glycero-3'-phosphate) + H2O = a 1,2-diacyl-sn-glycero-3-phospho-(1'-sn-glycerol) + phosphate [RHEA:33751]
